7,8-dihydroneopterin triphosphate biosynthesis in Shimia isoporae

Class: Cofactor biosynthesis. Proteins placed by automatic annotation (unreviewed entries).

Sub-pathway: 7,8-dihydroneopterin triphosphate from GTP
Step 1 of 1: GTP cyclohydrolase I (EC 3.5.4.16). Genes: folE2 (BXY66_0656, A0A4R1NTM0)
  GTP + H2O = 7,8-dihydroneopterin 3'-triphosphate + formate + H(+) [RHEA:17473]
